CTP biosynthesis via de novo pathway in Ligilactobacillus saerimneri 30a

Class: Pyrimidine metabolism. Proteins placed by automatic annotation (unreviewed entries).

Sub-pathway: UDP from UMP (UMPK route)
Step 1 of 1: UMP kinase (EC 2.7.4.22). Genes: pyrH (D271_06580, M5J6E1)
  UMP + ATP = UDP + ADP [RHEA:24400]

Sub-pathway: CTP from UDP
Step 2 of 2: CTP synthase (glutamine hydrolyzing) (EC 6.3.4.2). Genes: pyrG (D271_07504, M5J626)
  UTP + L-glutamine + ATP + H2O = CTP + L-glutamate + ADP + phosphate + 2 H(+) [RHEA:26426]
  L-glutamine + H2O = L-glutamate + NH4(+) [RHEA:15889]
  UTP + NH4(+) + ATP = CTP + ADP + phosphate + 2 H(+) [RHEA:16597]
